A KEGG organism pathway
Organism: Macrococcus epidermidis (Prokaryotes > Bacteria > Bacilli > Macrococcus)
Projected from a reference pathway through KEGG orthologs, so not all of it need apply to this organism.
Only part of this genome's gene assignments is listed here.

[Reaction sequence 1]
1. beta-D-Glucose 6-phosphate => D-Glucono-1,5-lactone 6-phosphate. beta-D-Glucose 6-phosphate + NADP+ <=> D-Glucono-1,5-lactone 6-phosphate + NADPH + H+ (R02736, EC 1.1.1.363, 1.1.1.49). Catalysed by glucose-6-phosphate 1-dehydrogenase: KFV12_07890. Alternatively: beta-D-Glucose 6-phosphate + NAD+ <=> D-Glucono-1,5-lactone 6-phosphate + NADH + H+ (R10907, EC 1.1.1.363). Catalysed by glucose-6-phosphate 1-dehydrogenase: KFV12_07890.
2. D-Glucono-1,5-lactone 6-phosphate => 6-Phospho-D-gluconate. D-Glucono-1,5-lactone 6-phosphate + H2O <=> 6-Phospho-D-gluconate (R02035, EC 3.1.1.31). Catalysed by 6-phosphogluconolactonase: KFV12_11040.
3. 6-Phospho-D-gluconate => D-Ribulose 5-phosphate. 6-Phospho-D-gluconate + NADP+ <=> D-Ribulose 5-phosphate + CO2 + NADPH + H+ (R01528, EC 1.1.1.44). Catalysed by 6-phosphogluconate dehydrogenase: gndA (KFV12_07905). Alternatively: 6-Phospho-D-gluconate + NAD+ <=> D-Ribulose 5-phosphate + CO2 + NADH + H+ (R10221, EC 1.1.1.343). Catalysed by 6-phosphogluconate dehydrogenase: gndA.
4. D-Ribulose 5-phosphate <=> D-Xylulose 5-phosphate (R01529, EC 5.1.3.1). Catalysed by ribulose-phosphate 3-epimerase: KFV12_05805.
5. From the product of step 3: D-Ribulose 5-phosphate <=> D-Ribose 5-phosphate. D-Ribose 5-phosphate <=> D-Ribulose 5-phosphate (R01056, EC 5.3.1.6). Catalysed by ribose 5-phosphate isomerase B: rpiB (KFV12_11760).
6. D-Ribose 5-phosphate + D-Xylulose 5-phosphate <=> Sedoheptulose 7-phosphate + D-Glyceraldehyde 3-phosphate. Sedoheptulose 7-phosphate + D-Glyceraldehyde 3-phosphate <=> D-Ribose 5-phosphate + D-Xylulose 5-phosphate (R01641, EC 2.2.1.1). Catalysed by transketolase: tkt (KFV12_06540).
7. Sedoheptulose 7-phosphate + D-Glyceraldehyde 3-phosphate <=> D-Erythrose 4-phosphate + D-Fructose 6-phosphate (R08575, EC 2.2.1.2). Catalysed by transaldolase: KFV12_10030.
8. D-Erythrose 4-phosphate + D-Xylulose 5-phosphate <=> D-Fructose 6-phosphate + D-Glyceraldehyde 3-phosphate. D-Fructose 6-phosphate + D-Glyceraldehyde 3-phosphate <=> D-Erythrose 4-phosphate + D-Xylulose 5-phosphate (R01067, EC 2.2.1.1). Catalysed by transketolase: tkt.
9. D-Fructose 6-phosphate <=> alpha-D-Glucose 6-phosphate. alpha-D-Glucose 6-phosphate <=> D-Fructose 6-phosphate (R13199, EC 5.3.1.9). Catalysed by glucose-6-phosphate isomerase: KFV12_04455.
10. alpha-D-Glucose 6-phosphate <=> beta-D-Glucose 6-phosphate (R02739, EC 5.3.1.9). Catalysed by glucose-6-phosphate isomerase: KFV12_04455.

[Reaction sequence 2]
1. D-Ribulose 5-phosphate + Formaldehyde <=> D-arabino-Hex-3-ulose 6-phosphate (R05338, EC 4.1.2.43). Catalysed by 3-hexulose-6-phosphate synthase: hxlA (KFV12_00630).
2. D-arabino-Hex-3-ulose 6-phosphate <=> D-Fructose 6-phosphate (R05339, EC 5.3.1.27). Catalysed by 6-phospho-3-hexuloisomerase: hxlB (KFV12_00625).
3. D-Fructose 6-phosphate => D-Fructose 1,6-bisphosphate. ATP + D-Fructose 6-phosphate <=> ADP + D-Fructose 1,6-bisphosphate (R00756, EC 2.7.1.11). Catalysed by 6-phosphofructokinase 1: pfkA (KFV12_09270).
4. D-Fructose 1,6-bisphosphate <=> D-Glyceraldehyde 3-phosphate. D-Fructose 1,6-bisphosphate <=> Glycerone phosphate + D-Glyceraldehyde 3-phosphate (R01068, EC 4.1.2.13). Catalysed by fructose-bisphosphate aldolase, class II: KFV12_11815.

[Further reactions]
- D-Ribose 5-phosphate <=> 5-Phospho-alpha-D-ribose 1-diphosphate. ATP + D-Ribose 5-phosphate <=> AMP + 5-Phospho-alpha-D-ribose 1-diphosphate (R01049, EC 2.7.6.1). Catalysed by ribose-phosphate pyrophosphokinase: KFV12_12895.
- D-Fructose 1,6-bisphosphate => D-Fructose 6-phosphate. D-Fructose 1,6-bisphosphate + H2O <=> D-Fructose 6-phosphate + Orthophosphate (R00762, EC 3.1.3.11). Catalysed by fructose-1,6-bisphosphatase II: glpX (KFV12_11800).
- alpha-D-Glucose 6-phosphate <=> beta-D-Fructose 6-phosphate (R02740, EC 5.3.1.9). Catalysed by glucose-6-phosphate isomerase: KFV12_04455.
- D-Gluconic acid => 6-Phospho-D-gluconate. ATP + D-Gluconic acid <=> ADP + 6-Phospho-D-gluconate (R01737, EC 2.7.1.12). Catalysed by gluconokinase: gntK (KFV12_03320).
- D-Ribose <=> D-Ribose 5-phosphate. ATP + D-Ribose <=> ADP + D-Ribose 5-phosphate (R01051, EC 2.7.1.15). Catalysed by ribokinase: rbsK (KFV12_02990).
- alpha-D-Ribose 1-phosphate <=> D-Ribose 5-phosphate (R01057, EC 5.4.2.2, 5.4.2.7). Catalysed by phosphoglucomutase: KFV12_05445; phosphopentomutase: deoB (KFV12_11910).
- beta-D-Glucose <=> D-Glucono-1,5-lactone. beta-D-Glucose + NAD+ <=> D-Glucono-1,5-lactone + NADH + H+ (R01520, EC 1.1.1.47). Catalysed by glucose 1-dehydrogenase: KFV12_01675, KFV12_10865.
- beta-D-Glucose <=> D-Glucono-1,5-lactone. beta-D-Glucose + NADP+ <=> D-Glucono-1,5-lactone + NADPH + H+ (R01521, EC 1.1.1.47). Catalysed by glucose 1-dehydrogenase: KFV12_01675, KFV12_10865.
- 2-Deoxy-D-ribose 1-phosphate <=> 2-Deoxy-D-ribose 5-phosphate (R02749, EC 5.4.2.7). Catalysed by phosphopentomutase: deoB.
- 2-Deoxy-D-ribose 5-phosphate <=> D-Glyceraldehyde 3-phosphate. 2-Deoxy-D-ribose 5-phosphate <=> D-Glyceraldehyde 3-phosphate + Acetaldehyde (R01066, EC 4.1.2.4). Catalysed by deoxyribose-phosphate aldolase: deoC (KFV12_11920).
- Deoxyribose <=> 2-Deoxy-D-ribose 5-phosphate. 2-Deoxy-D-ribose 5-phosphate + ADP <=> Deoxyribose + ATP (R02750, EC 2.7.1.15). Catalysed by ribokinase: rbsK.

Name of this pathway: Pentose phosphate pathway - Macrococcus epidermidis
KEGG pathway mepi00030
Class: Metabolism > Carbohydrate metabolism

[Modules complete in this genome]
- Formaldehyde assimilation, ribulose monophosphate pathway (M00345)
- Pentose phosphate pathway (Pentose phosphate cycle) (M00004)
- PRPP biosynthesis, ribose-5P => PRPP (M00005)
- Pentose phosphate pathway, oxidative phase, glucose-6P => ribulose-5P (M00006)
- Pentose phosphate pathway, non-oxidative phase, fructose-6P => ribose-5P (M00007)
